Organism: Staphylococcus pseudintermedius. Proteins placed by automatic annotation (unreviewed entries).

Other members. Genes: lspA (EGV54_07565, A0A166SD92)

Pathway: lipoprotein biosynthesis (signal peptide cleavage) (protein modification) in Staphylococcus pseudintermedius.
